Organism: Heterocephalus glaber
Source: Rat Genome Database Pathway Ontology annotations
Evidence codes: ISO sequence orthology

Genes annotated directly: ISO from SMPDB (12):
- Bst1 (bone marrow stromal cell antigen 1)
- Enpp1 (ectonucleotide pyrophosphatase/phosphodiesterase 1)
- Nadk (NAD kinase)
- Nadsyn1 (NAD synthetase 1)
- Nampt (nicotinamide phosphoribosyltransferase)
- Nmnat2 (nicotinamide nucleotide adenylyltransferase 2)
- Nmrk1 (nicotinamide riboside kinase 1)
- Nnmt (nicotinamide N-methyltransferase)
- Nnt (nicotinamide nucleotide transhydrogenase)
- Nt5c2 (5'-nucleotidase, cytosolic II)
- Nudt12 (nudix hydrolase 12)
- Pnp (purine nucleoside phosphorylase)

Pathway: niacin metabolic pathway
Those metabolic reactions involving niacin, also known as nicotinate, vitamin B3 or vitamin PP - a water-soluble vitamin. Niacin represents an essential nutrient and is also a precursor of NAD through a salvage pathway. Niacin is among the few vitamins humans can synthesize.
Identifier: PW:0001010
Parent terms: is a metabolic pathway of cofactors, vitamins, nutrients
